Hexose metabolism in Stercorarius parasiticus

Class: Carbohydrate metabolism. Proteins placed by automatic annotation (unreviewed entries).

Member: aldose 1-epimerase (EC 5.1.3.3). Genes: Galm (STEPAR_R13722, A0A7K9F376)
  alpha-D-glucose = beta-D-glucose [RHEA:10264]
  alpha-D-galactose = beta-D-galactose [RHEA:28675]
Member: hexokinase (EC 2.7.1.1); glucokinase (EC 2.7.1.2). Genes: Hk2 (STEPAR_R10811, A0A7K9F5C3), Hk1 (STEPAR_R10294, A0A7K9FC71)
  D-glucose + ATP = D-glucose 6-phosphate + ADP + H(+) [RHEA:17825]
  a D-hexose + ATP = a D-hexose 6-phosphate + ADP + H(+) [RHEA:22740]
  D-fructose + ATP = D-fructose 6-phosphate + ADP + H(+) [RHEA:16125]
Member: hexokinase (EC 2.7.1.1); glucokinase (EC 2.7.1.2). Genes: Hk3 (STEPAR_R13529, A0A7K9EZU2), Gck (STEPAR_R01451, A0A7K9F1M8)
  D-glucose + ATP = D-glucose 6-phosphate + ADP + H(+) [RHEA:17825]
  a D-hexose + ATP = a D-hexose 6-phosphate + ADP + H(+) [RHEA:22740]
  D-fructose + ATP = D-fructose 6-phosphate + ADP + H(+) [RHEA:16125]
  D-mannose + ATP = D-mannose 6-phosphate + ADP + H(+) [RHEA:11028]
